Pathway: Pantothenate and CoA biosynthesis - Paraburkholderia acidiphila
KEGG pathway pacp00770
Organism: Paraburkholderia acidiphila (Prokaryotes > Bacteria > Betaproteobacteria > Paraburkholderia)
Genes are placed on KEGG's reference pathway by orthology. The organism may not use every step.
Class: Metabolism > Metabolism of cofactors and vitamins

Pantothenate biosynthesis, valine/L-aspartate => pantothenate (module M00119, complete in this genome)
Step 1: L-Valine <=> 3-Methyl-2-oxobutanoic acid. L-Valine + 2-Oxoglutarate <=> 3-Methyl-2-oxobutanoic acid + L-Glutamate (R01214, EC 2.6.1.42). Catalysed by branched-chain amino acid aminotransferase: FAZ97_11605.
Step 2: 3-Methyl-2-oxobutanoic acid => 2-Dehydropantoate. 5,10-Methylenetetrahydrofolate + 3-Methyl-2-oxobutanoic acid + H2O <=> Tetrahydrofolate + 2-Dehydropantoate (R01226, EC 2.1.2.11). Catalysed by 3-methyl-2-oxobutanoate hydroxymethyltransferase: panB (FAZ97_02530).
Step 3: 2-Dehydropantoate <=> (R)-Pantoate. (R)-Pantoate + NADP+ <=> 2-Dehydropantoate + NADPH + H+ (R02472, EC 1.1.1.169). Catalysed by 2-dehydropantoate 2-reductase: panE (FAZ97_11935), FAZ97_21005, FAZ97_23330, FAZ97_24070, FAZ97_25060, FAZ97_31570.
Step 4: New starting compound: L-Aspartate => beta-Alanine. L-Aspartate <=> beta-Alanine + CO2 (R00489, EC 4.1.1.11). Catalysed by aspartate 1-decarboxylase: FAZ97_03710.
Step 5: (R)-Pantoate + beta-Alanine => Pantothenate. ATP + (R)-Pantoate + beta-Alanine <=> AMP + Diphosphate + Pantothenate (R02473, EC 6.3.2.1). Catalysed by pantoate--beta-alanine ligase: FAZ97_03715.

Coenzyme A biosynthesis, pantothenate => CoA (module M00120, complete in this genome)
Step 1: Pantothenate => D-4'-Phosphopantothenate. ATP + Pantothenate <=> ADP + D-4'-Phosphopantothenate (R03018, EC 2.7.1.33). Catalysed by type III pantothenate kinase: FAZ97_01075.
Step 2: D-4'-Phosphopantothenate => (R)-4'-Phosphopantothenoyl-L-cysteine. CTP + D-4'-Phosphopantothenate + L-Cysteine <=> CMP + Diphosphate + (R)-4'-Phosphopantothenoyl-L-cysteine (R04231, EC 6.3.2.5). Catalysed by phosphopantothenoylcysteine decarboxylase / phosphopantothenate---cysteine ligase: coaBC (FAZ97_11030).
Step 3: (R)-4'-Phosphopantothenoyl-L-cysteine => Pantetheine 4'-phosphate. (R)-4'-Phosphopantothenoyl-L-cysteine <=> Pantetheine 4'-phosphate + CO2 (R03269, EC 4.1.1.36). Catalysed by phosphopantothenoylcysteine decarboxylase / phosphopantothenate---cysteine ligase: coaBC.
Step 4: Pantetheine 4'-phosphate <=> Dephospho-CoA. ATP + Pantetheine 4'-phosphate <=> Diphosphate + Dephospho-CoA (R03035, EC 2.7.7.3). Catalysed by pantetheine-phosphate adenylyltransferase: coaD (FAZ97_01455).
Step 5: Dephospho-CoA => CoA. ATP + Dephospho-CoA <=> ADP + CoA (R00130, EC 2.7.1.24). Catalysed by dephospho-CoA kinase: FAZ97_12295.

Pyrimidine degradation, uracil => beta-alanine, thymine => 3-aminoisobutanoate (module M00046, complete in this genome)
Step 1: Uracil <=> 5,6-Dihydrouracil. 5,6-Dihydrouracil + NAD+ <=> Uracil + NADH + H+ (R00977, EC 1.3.1.1). Catalysed by dihydropyrimidine dehydrogenase (NAD+) subunit PreT: FAZ97_28755; dihydropyrimidine dehydrogenase (NAD+) subunit PreA: preA (FAZ97_28750).
Step 2: 5,6-Dihydrouracil => 3-Ureidopropionate. 5,6-Dihydrouracil + H2O <=> 3-Ureidopropionate (R02269, EC 3.5.2.2). Catalysed by dihydropyrimidinase: hydA (FAZ97_28740).
Step 3: 3-Ureidopropionate => beta-Alanine. 3-Ureidopropionate + H2O <=> beta-Alanine + CO2 + Ammonia (R00905, EC 3.5.1.6). Catalysed by beta-ureidopropionase / N-carbamoyl-L-amino-acid hydrolase: FAZ97_04035, FAZ97_26465, FAZ97_28395, FAZ97_28760, FAZ97_33250.
Step 4: New starting compound: Thymine => (R)-5,6-Dihydrothymine. (R)-5,6-Dihydrothymine + NAD+ <=> Thymine + NADH + H+ (R11026, EC 1.3.1.1). Catalysed by dihydropyrimidine dehydrogenase (NAD+) subunit PreT: FAZ97_28755; dihydropyrimidine dehydrogenase (NAD+) subunit PreA: preA.
Step 5: (R)-5,6-Dihydrothymine => (R)-3-Ureidoisobutyrate. (R)-5,6-Dihydrothymine + H2O <=> (R)-3-Ureidoisobutyrate (R03055, EC 3.5.2.2). Catalysed by dihydropyrimidinase: hydA.
Step 6: (R)-3-Ureidoisobutyrate => (R)-3-Amino-2-methylpropanoate. (R)-3-Ureidoisobutyrate + H2O <=> (R)-3-Amino-2-methylpropanoate + CO2 + Ammonia (R04666, EC 3.5.1.6). Catalysed by beta-ureidopropionase / N-carbamoyl-L-amino-acid hydrolase: FAZ97_04035, FAZ97_26465, FAZ97_28395, FAZ97_28760, FAZ97_33250.

Further reactions
* 3-Aminopropanal => beta-Alanine. 3-Aminopropanal + NAD+ + H2O <=> beta-Alanine + NADH + H+ (R00904, EC 1.2.1.3). Catalysed by aldehyde dehydrogenase (NAD+): FAZ97_03825, FAZ97_06575, FAZ97_09545, FAZ97_24735, FAZ97_24910, FAZ97_25175.
* CoA + Apo-[acyl-carrier protein] => Acyl-carrier protein + Adenosine 3',5'-bisphosphate. CoA + Apo-[acyl-carrier protein] <=> Adenosine 3',5'-bisphosphate + Acyl-carrier protein (R01625, EC 2.7.8.7). Catalysed by holo-[acyl-carrier protein] synthase: FAZ97_09705.
* Pyruvate => (S)-2-Acetolactate. (S)-2-Acetolactate + CO2 <=> 2 Pyruvate (R00226, EC 2.2.1.6). Catalysed by acetolactate synthase I/II/III large subunit: FAZ97_04230, FAZ97_04495, FAZ97_14040, FAZ97_21465, ilvB (FAZ97_30330), FAZ97_32810, FAZ97_34670; acetolactate synthase I/III small subunit: ilvN (FAZ97_04500).
* (S)-2-Acetolactate => (R)-2,3-Dihydroxy-3-methylbutanoate. (R)-2,3-Dihydroxy-3-methylbutanoate + NADP+ <=> (S)-2-Acetolactate + NADPH + H+ (R04439, EC 1.1.1.86). Catalysed by ketol-acid reductoisomerase: ilvC (FAZ97_04505).
* (R)-2,3-Dihydroxy-3-methylbutanoate => 3-Methyl-2-oxobutanoic acid. (R)-2,3-Dihydroxy-3-methylbutanoate <=> 3-Methyl-2-oxobutanoic acid + H2O (R04441, EC 4.2.1.9). Catalysed by dihydroxy-acid dehydratase: ilvD (FAZ97_03610), ilvD (FAZ97_32965).
* Pantetheine => Pantetheine 4'-phosphate. ATP + Pantetheine <=> ADP + Pantetheine 4'-phosphate (R02971, EC 2.7.1.33). Catalysed by type III pantothenate kinase: FAZ97_01075.
* N-((R)-Pantothenoyl)-L-cysteine => (R)-4'-Phosphopantothenoyl-L-cysteine. ATP + N-((R)-Pantothenoyl)-L-cysteine <=> ADP + (R)-4'-Phosphopantothenoyl-L-cysteine (R04391, EC 2.7.1.33). Catalysed by type III pantothenate kinase: FAZ97_01075.

Modules complete in this genome
* Valine/isoleucine biosynthesis, pyruvate => valine / 2-oxobutanoate => isoleucine (M00019)
* Pyrimidine degradation, uracil => beta-alanine, thymine => 3-aminoisobutanoate (M00046)
* Pantothenate biosynthesis, valine/L-aspartate => pantothenate (M00119)
* Coenzyme A biosynthesis, pantothenate => CoA (M00120)
